CTP biosynthesis via de novo pathway in Paenibacillus phyllosphaerae

Class: Pyrimidine metabolism. Proteins placed by automatic annotation (unreviewed entries).

Sub-pathway: UDP from UMP (UMPK route)
Step 1 of 1: UMP kinase (EC 2.7.4.22). Genes: pyrH (FHS18_002769, A0A7W5AY27), pyrH (FHS18_001476, A0A7W5FLX9)
  UMP + ATP = UDP + ADP [RHEA:24400]

Sub-pathway: CTP from UDP
Step 2 of 2: CTP synthase (glutamine hydrolyzing) (EC 6.3.4.2). Genes: FHS18_002262 (A0A7W5AWP6)
  UTP + L-glutamine + ATP + H2O = CTP + L-glutamate + ADP + phosphate + 2 H(+) [RHEA:26426]
Step 2 of 2: CTP synthase (glutamine hydrolyzing) (EC 6.3.4.2). Genes: pyrG (FHS18_006794, A0A7W5B5P5)
  UTP + L-glutamine + ATP + H2O = CTP + L-glutamate + ADP + phosphate + 2 H(+) [RHEA:26426]
  L-glutamine + H2O = L-glutamate + NH4(+) [RHEA:15889]
  UTP + NH4(+) + ATP = CTP + ADP + phosphate + 2 H(+) [RHEA:16597]
